Organism: Prosthecobacter fusiformis. Proteins placed by automatic annotation (unreviewed entries).

Sub-pathway: (S)-tetrahydrodipicolinate from L-aspartate
Step 1 of 4: aspartate kinase (EC 2.7.2.4). Genes: EI77_02790 (A0A4R7RY24)
  L-aspartate + ATP = 4-phospho-L-aspartate + ADP [RHEA:23776]
Step 2 of 4: aspartate-semialdehyde dehydrogenase (EC 1.2.1.11). Genes: asd (EI77_01249, A0A4R7S3E5)
  L-aspartate 4-semialdehyde + phosphate + NADP(+) = 4-phospho-L-aspartate + NADPH + H(+) [RHEA:24284]
Step 3 of 4: 4-hydroxy-tetrahydrodipicolinate synthase (EC 4.3.3.7). Genes: dapA (EI77_01750, A0A4R7S4K3)
  L-aspartate 4-semialdehyde + pyruvate = (2S,4S)-4-hydroxy-2,3,4,5-tetrahydrodipicolinate + H2O + H(+) [RHEA:34171]
Step 4 of 4: 4-hydroxy-tetrahydrodipicolinate reductase (EC 1.17.1.8). Genes: dapB (EI77_01769, A0A4R7S5Y7)
  (S)-2,3,4,5-tetrahydrodipicolinate + NAD(+) + H2O = (2S,4S)-4-hydroxy-2,3,4,5-tetrahydrodipicolinate + NADH + H(+) [RHEA:35323]
  (S)-2,3,4,5-tetrahydrodipicolinate + NADP(+) + H2O = (2S,4S)-4-hydroxy-2,3,4,5-tetrahydrodipicolinate + NADPH + H(+) [RHEA:35331]

Sub-pathway: LL-2,6-diaminopimelate from (S)-tetrahydrodipicolinate (aminotransferase route)
Step 1 of 1: LL-diaminopimelate aminotransferase (EC 2.6.1.83). Genes: EI77_03689 (A0A4R7RMI1)
  (2S,6S)-2,6-diaminopimelate + 2-oxoglutarate = (S)-2,3,4,5-tetrahydrodipicolinate + L-glutamate + H2O + H(+) [RHEA:23988]

Sub-pathway: DL-2,6-diaminopimelate from LL-2,6-diaminopimelate
Step 1 of 1: diaminopimelate epimerase (EC 5.1.1.7). Genes: dapF (EI77_01751, A0A4R7S4D6)
  (2S,6S)-2,6-diaminopimelate = meso-2,6-diaminopimelate [RHEA:15393]

Sub-pathway: L-lysine from DL-2,6-diaminopimelate
Step 1 of 1: diaminopimelate decarboxylase (EC 4.1.1.20). Genes: lysA (EI77_01069, A0A4R7SSU5)
  meso-2,6-diaminopimelate + H(+) = L-lysine + CO2 [RHEA:15101]

Pathway: L-lysine biosynthesis via DAP pathway (amino-acid biosynthesis) in Prosthecobacter fusiformis.
